DTTP biosynthesis in Burkholderia ambifaria AMMD

Class: Pyrimidine metabolism. Proteins placed by automatic annotation (unreviewed entries).

Member: thymidylate synthase (EC 2.1.1.45). Genes: thyA (Bamb_0961, Q0BH53)
  dUMP + (6R)-5,10-methylene-5,6,7,8-tetrahydrofolate = 7,8-dihydrofolate + dTMP [RHEA:12104]
